A KEGG organism pathway
Organism: Leuconostoc suionicum (Prokaryotes > Bacteria > Bacilli > Leuconostoc)
The steps and any description are KEGG's general ones. This genome's genes are matched to them by orthology.

Reaction sequence 1:
(1) D-Galactose <=> alpha-D-Galactose (R10619, EC 5.1.3.3). Catalysed by aldose 1-epimerase: A6B45_06140.
(2) alpha-D-Galactose => alpha-D-Galactose 1-phosphate. ATP + alpha-D-Galactose <=> ADP + alpha-D-Galactose 1-phosphate (R01092, EC 2.7.1.6). Catalysed by galactokinase: A6B45_04260, A6B45_06150.
(3) alpha-D-Galactose 1-phosphate + UDP-glucose <=> UDP-alpha-D-galactose + D-Glucose 1-phosphate. UDP-glucose + alpha-D-Galactose 1-phosphate <=> D-Glucose 1-phosphate + UDP-alpha-D-galactose (R00955, EC 2.7.7.12). Catalysed by UDPglucose--hexose-1-phosphate uridylyltransferase: A6B45_04265.
(4) UDP-alpha-D-galactose <=> UDP-glucose. UDP-glucose <=> UDP-alpha-D-galactose (R00291, EC 5.1.3.2). Catalysed by UDP-glucose 4-epimerase: A6B45_01310.

Further reactions:
- UDP-alpha-D-galactose <=> UDP-alpha-D-galactofuranose (R00505, EC 5.4.99.9). Catalysed by UDP-galactopyranose mutase: A6B45_06620.
- Lactose => alpha-D-Glucose + D-Galactose. Lactose + H2O <=> alpha-D-Glucose + D-Galactose (R01678, EC 3.2.1.23). Catalysed by beta-galactosidase: lacZ (A6B45_06195).
- alpha-D-Glucose <=> alpha-D-Glucose 6-phosphate. ATP + alpha-D-Glucose <=> ADP + alpha-D-Glucose 6-phosphate (R01786, EC 2.7.1.2). Catalysed by glucokinase: A6B45_03270.
- Galactan => D-Galactose. Galactan + H2O <=> D-Galactose + Galactan (R01105, EC 3.2.1.23). Catalysed by beta-galactosidase: lacZ; beta-galactosidase: A6B45_04075.
- alpha-D-Galactosyl-(1->3)-1D-myo-inositol <=> D-Galactose + myo-Inositol. alpha-D-Galactosyl-(1->3)-1D-myo-inositol + H2O <=> myo-Inositol + D-Galactose (R01194, EC 3.2.1.22). Catalysed by alpha-galactosidase: A6B45_04255.
- Raffinose => Sucrose. Raffinose + H2O <=> D-Galactose + Sucrose (R01103, EC 3.2.1.22). Catalysed by alpha-galactosidase: A6B45_04255.
- Sucrose => D-Glucose + D-Fructose. Sucrose + H2O <=> D-Fructose + D-Glucose (R00801, EC 3.2.1.10, 3.2.1.26). Catalysed by oligo-1,6-glucosidase: A6B45_04025, A6B45_04320, A6B45_04375; beta-fructofuranosidase: A6B45_01335.
- Raffinose => Melibiose. Raffinose + H2O <=> Melibiose + D-Fructose (R02410, EC 3.2.1.26). Catalysed by beta-fructofuranosidase: A6B45_01335.
- Melibiose => D-Galactose + D-Glucose. Melibiose + H2O <=> D-Galactose + D-Glucose (R01101, EC 3.2.1.22). Catalysed by alpha-galactosidase: A6B45_04255.
- Stachyose => D-Galactose + Raffinose. Stachyose + H2O <=> Raffinose + D-Galactose (R03634, EC 3.2.1.22). Catalysed by alpha-galactosidase: A6B45_04255.
- Stachyose => D-Gal alpha 1->6D-Gal alpha 1->6D-Glucose. Stachyose + H2O <=> D-Gal alpha 1->6D-Gal alpha 1->6D-Glucose + D-Fructose (R03635, EC 3.2.1.26). Catalysed by beta-fructofuranosidase: A6B45_01335.
- D-Gal alpha 1->6D-Gal alpha 1->6D-Glucose => Melibiose + D-Galactose. D-Gal alpha 1->6D-Gal alpha 1->6D-Glucose + H2O <=> D-Galactose + Melibiose (R05549, EC 3.2.1.22). Catalysed by alpha-galactosidase: A6B45_04255.
- D-Glucose 1-phosphate <=> UDP-glucose. UTP + D-Glucose 1-phosphate <=> Diphosphate + UDP-glucose (R00289, EC 2.7.7.9). Catalysed by UTP--glucose-1-phosphate uridylyltransferase: A6B45_02900.
- D-Glucose 1-phosphate <=> alpha-D-Glucose 6-phosphate (R00959, EC 5.4.2.2). Catalysed by phosphoglucomutase: A6B45_02935.
- 3-beta-D-Galactosyl-sn-glycerol <=> Glycerol + D-Galactose. 3-beta-D-Galactosyl-sn-glycerol + H2O <=> D-Galactose + Glycerol (R01104, EC 3.2.1.22). Catalysed by alpha-galactosidase: A6B45_04255.
- Epimelibiose <=> D-Mannose + D-Galactose. Epimelibiose + H2O <=> D-Mannose + D-Galactose (R01329, EC 3.2.1.22). Catalysed by alpha-galactosidase: A6B45_04255.
- Melibiitol <=> D-Sorbitol + D-Galactose. Melibiitol + H2O <=> D-Sorbitol + D-Galactose (R02926, EC 3.2.1.22). Catalysed by alpha-galactosidase: A6B45_04255.
- N-Acetyl-D-galactosamine => N-Acetyl-D-galactosamine 6-phosphate. N-Acetyl-D-galactosamine + Protein N(pi)-phospho-L-histidine <=> N-Acetyl-D-galactosamine 6-phosphate + Protein histidine (R08366, EC 2.7.1.-). Catalysed by N-acetylgalactosamine PTS system EIIA component: A6B45_05955.
- D-Galactosamine => D-Galactosamine 6-phosphate. D-Galactosamine + Protein N(pi)-phospho-L-histidine <=> D-Galactosamine 6-phosphate + Protein histidine (R08367, EC 2.7.1.-). Catalysed by N-acetylgalactosamine PTS system EIIA component: A6B45_05955.

This pathway is Galactose metabolism - Leuconostoc suionicum.
KEGG pathway lsu00052
Class: Metabolism > Carbohydrate metabolism

Modules complete in this genome:
- Galactose degradation, Leloir pathway, galactose => alpha-D-glucose-1P (M00632)
- UDP-Gal biosynthesis, Gal => UDP-Gal (M00554)
- UDP-Galf biosynthesis, UDP-Glc => UDP-Galf (M01004)
